Pentose phosphate pathway - Drosophila mojavensis
KEGG pathway dmo00030
Organism: Drosophila mojavensis (Eukaryotes > Animals > Insects > Diptera)
Derived from the reference map by orthology, which does not show that the pathway is active here.
Class: Metabolism > Carbohydrate metabolism

## Pentose phosphate pathway, non-oxidative phase, fructose-6P => ribose-5P (module M00007, complete in this genome)
1) D-Fructose 6-phosphate + D-Glyceraldehyde 3-phosphate <=> D-Erythrose 4-phosphate + D-Xylulose 5-phosphate (R01067, EC 2.2.1.1). Catalysed by transketolase: Dmoj_GI22533.
2) D-Erythrose 4-phosphate + D-Fructose 6-phosphate <=> Sedoheptulose 7-phosphate + D-Glyceraldehyde 3-phosphate. Sedoheptulose 7-phosphate + D-Glyceraldehyde 3-phosphate <=> D-Erythrose 4-phosphate + D-Fructose 6-phosphate (R08575, EC 2.2.1.2). Catalysed by transaldolase: Dmoj_GI18849, Dmoj_GI22416.
3) Sedoheptulose 7-phosphate + D-Glyceraldehyde 3-phosphate <=> D-Ribose 5-phosphate + D-Xylulose 5-phosphate (R01641, EC 2.2.1.1). Catalysed by transketolase: Dmoj_GI22533.
4) D-Xylulose 5-phosphate <=> D-Ribulose 5-phosphate. D-Ribulose 5-phosphate <=> D-Xylulose 5-phosphate (R01529, EC 5.1.3.1). Catalysed by ribulose-phosphate 3-epimerase: Dmoj_GI19203.
5) D-Ribulose 5-phosphate <=> D-Ribose 5-phosphate. D-Ribose 5-phosphate <=> D-Ribulose 5-phosphate (R01056, EC 5.3.1.6). Catalysed by ribose 5-phosphate isomerase A: Dmoj_GI18518.

## Pentose phosphate pathway (Pentose phosphate cycle) (module M00004, partly present)
1) beta-D-Glucose 6-phosphate => D-Glucono-1,5-lactone 6-phosphate. beta-D-Glucose 6-phosphate + NADP+ <=> D-Glucono-1,5-lactone 6-phosphate + NADPH + H+ (R02736, EC 1.1.1.363, 1.1.1.49). Catalysed by glucose-6-phosphate 1-dehydrogenase: Dmoj_G6pd (Dmoj_GI11107), Dmoj_GI11743. Alternatively: beta-D-Glucose 6-phosphate + NAD+ <=> D-Glucono-1,5-lactone 6-phosphate + NADH + H+ (R10907, EC 1.1.1.363). Catalysed by glucose-6-phosphate 1-dehydrogenase: Dmoj_G6pd, Dmoj_GI11743.
2) D-Glucono-1,5-lactone 6-phosphate => 6-Phospho-D-gluconate. Reaction R02035. No gene is listed for this step.
3) 6-Phospho-D-gluconate => D-Ribulose 5-phosphate. 6-Phospho-D-gluconate + NADP+ <=> D-Ribulose 5-phosphate + CO2 + NADPH + H+ (R01528, EC 1.1.1.44). Catalysed by 6-phosphogluconate dehydrogenase: Dmoj_GI11069. Alternatively: 6-Phospho-D-gluconate + NAD+ <=> D-Ribulose 5-phosphate + CO2 + NADH + H+ (R10221, EC 1.1.1.343). Catalysed by 6-phosphogluconate dehydrogenase: Dmoj_GI11069.
4) D-Ribulose 5-phosphate <=> D-Xylulose 5-phosphate. Reaction R01529 (Dmoj_GI19203), as in step 4 of module M00007.
5) From the product of step 3: D-Ribulose 5-phosphate <=> D-Ribose 5-phosphate. Reaction R01056 (Dmoj_GI18518), as in step 5 of module M00007.
6) D-Ribose 5-phosphate + D-Xylulose 5-phosphate <=> Sedoheptulose 7-phosphate + D-Glyceraldehyde 3-phosphate. Reaction R01641 (Dmoj_GI22533), as in step 3 of module M00007.
7) Sedoheptulose 7-phosphate + D-Glyceraldehyde 3-phosphate <=> D-Erythrose 4-phosphate + D-Fructose 6-phosphate. Reaction R08575 (Dmoj_GI18849, Dmoj_GI22416), as in step 2 of module M00007.
8) D-Erythrose 4-phosphate + D-Xylulose 5-phosphate <=> D-Fructose 6-phosphate + D-Glyceraldehyde 3-phosphate. Reaction R01067 (Dmoj_GI22533), as in step 1 of module M00007.
9) D-Fructose 6-phosphate <=> alpha-D-Glucose 6-phosphate. alpha-D-Glucose 6-phosphate <=> D-Fructose 6-phosphate (R13199, EC 5.3.1.9). Catalysed by glucose-6-phosphate isomerase: Dmoj_GI20614.
10) alpha-D-Glucose 6-phosphate <=> beta-D-Glucose 6-phosphate (R02739, EC 5.3.1.9). Catalysed by glucose-6-phosphate isomerase: Dmoj_GI20614.

## Further reactions
  D-Fructose 6-phosphate => D-Fructose 1,6-bisphosphate. ATP + D-Fructose 6-phosphate <=> ADP + D-Fructose 1,6-bisphosphate (R00756, EC 2.7.1.11). Catalysed by 6-phosphofructokinase 1: Dmoj_GI20539.
  D-Fructose 1,6-bisphosphate <=> D-Glyceraldehyde 3-phosphate. D-Fructose 1,6-bisphosphate <=> Glycerone phosphate + D-Glyceraldehyde 3-phosphate (R01068, EC 4.1.2.13). Catalysed by fructose-bisphosphate aldolase, class I: Dmoj_GI10131, Dmoj_GI22619.
  D-Fructose 1,6-bisphosphate => D-Fructose 6-phosphate. D-Fructose 1,6-bisphosphate + H2O <=> D-Fructose 6-phosphate + Orthophosphate (R00762, EC 3.1.3.11). Catalysed by fructose-1,6-bisphosphatase I: Dmoj_GI18191.
  alpha-D-Glucose 6-phosphate <=> beta-D-Fructose 6-phosphate (R02740, EC 5.3.1.9). Catalysed by glucose-6-phosphate isomerase: Dmoj_GI20614.
  D-Glycerate => 2-Phospho-D-glycerate. D-Glycerate + ATP <=> 2-Phospho-D-glycerate + ADP (R08572, EC 2.7.1.165). Catalysed by glycerate 2-kinase: Dmoj_GI15550.
  D-Glucose => D-Glucono-1,5-lactone. D-Glucose + Quinone <=> D-Glucono-1,5-lactone + Hydroquinone (R00305, EC 1.1.5.9). Catalysed by glucose 1-dehydrogenase (FAD, quinone): Dmoj_GI23491.
  D-Ribose <=> D-Ribose 5-phosphate. ATP + D-Ribose <=> ADP + D-Ribose 5-phosphate (R01051, EC 2.7.1.15). Catalysed by ribokinase: Dmoj_GI11097, Dmoj_GI21538.
  alpha-D-Ribose 1-phosphate <=> D-Ribose 5-phosphate (R01057, EC 5.4.2.2, 5.4.2.7). Catalysed by phosphoglucomutase: Dmoj_GI16688, Dmoj_GI19724, Dmoj_GI21114; phosphoglucomutase / phosphopentomutase: Dmoj_GI21021.
  2-Deoxy-D-ribose 1-phosphate <=> 2-Deoxy-D-ribose 5-phosphate (R02749, EC 5.4.2.7). Catalysed by phosphoglucomutase / phosphopentomutase: Dmoj_GI21021.
  2-Deoxy-D-ribose 5-phosphate <=> D-Glyceraldehyde 3-phosphate. 2-Deoxy-D-ribose 5-phosphate <=> D-Glyceraldehyde 3-phosphate + Acetaldehyde (R01066, EC 4.1.2.4). Catalysed by deoxyribose-phosphate aldolase: Dmoj_GI19065, Dmoj_GI20493.
  Deoxyribose <=> 2-Deoxy-D-ribose 5-phosphate. 2-Deoxy-D-ribose 5-phosphate + ADP <=> Deoxyribose + ATP (R02750, EC 2.7.1.15). Catalysed by ribokinase: Dmoj_GI11097, Dmoj_GI21538.

## Other genes on the map
  Dmoj_GI12077: uncharacterized protein, isoform
  Dmoj_GI15373: uncharacterized protein

## Modules complete in this genome
  Pentose phosphate pathway, non-oxidative phase, fructose-6P => ribose-5P (M00007)
